Organism: Marinobacter nauticus VT8. Proteins placed by automatic annotation (unreviewed entries).

Member: methylenetetrahydrofolate reductase (NADH) (EC 1.5.1.54); methylenetetrahydrofolate reductase [NAD(P)H] (EC 1.5.1.20). Genes: Maqu_3044 (A1U549)
  (6S)-5-methyl-5,6,7,8-tetrahydrofolate + NAD(+) = (6R)-5,10-methylene-5,6,7,8-tetrahydrofolate + NADH + H(+) [RHEA:19821]

Pathway: tetrahydrofolate interconversion (one-carbon metabolism) in Marinobacter nauticus VT8.
